MapMan bin: Secondary metabolism > terpenoids > carotenoid biosynthesis > xanthophylls > carotenoid hydroxylase activities > carotenoid hydroxylase
Species: Secale cereale
Database: MapMan bin assignment (PLAZA 5.0)
Identifier: 9.1.6.2.1.4
Parent bin: Secondary metabolism > terpenoids > carotenoid biosynthesis > xanthophylls > carotenoid hydroxylase activities

Genes assigned to this bin (1):
- GWHGASIY031498
